A KEGG organism pathway
Organism: Pseudazoarcus pumilus (Prokaryotes > Bacteria > Betaproteobacteria > Pseudazoarcus)
Genes are placed on KEGG's reference pathway by orthology. The organism may not use every step.

Genes
C0099_11675: flagellar hook-basal body complex protein FliE [K02408]
C0099_11690: flagellar basal body M-ring protein FliF [K02409]
C0099_11695: flagellar motor switch protein FliG [K02410]
C0099_11700: flagellar assembly protein [K02411]
fliI (C0099_11705): flagellar protein export ATPase FliI [K02412; EC 7.4.2.8]
fliJ (C0099_11710): flagellar export protein FliJ [K02413]
C0099_11715: hypothetical protein [K02414]
C0099_11720: flagellar basal body protein FliL [K02415]
C0099_11725: flagellar motor switch protein FliM [K02416]
C0099_11730: flagellar motor switch protein FliN [K02417]
fliO (C0099_11735): flagellar biosynthetic protein FliO [K02418]
fliP (C0099_11740): flagellar biosynthetic protein FliP [K02419]
fliQ (C0099_11745): flagellar biosynthetic protein FliQ [K02420]
fliR (C0099_11750): flagellar biosynthetic protein FliR [K02421]
flhA (C0099_11880): flagellar biosynthesis protein FlhA [K02400]
C0099_11885: flagellar biosynthetic protein FlhB [K02401]
C0099_11815: flagellar basal body P-ring formation protein FlgA [K02386]
flgB (C0099_11810): flagellar basal body rod protein FlgB [K02387]
flgC (C0099_11805): flagellar basal body rod protein FlgC [K02388]
C0099_11800: flagellar biosynthesis protein FlgD [K02389]
C0099_11795: flagellar hook protein FlgE [K02390]
flgF (C0099_11790): flagellar basal-body rod protein FlgF [K02391]
flgG (C0099_11785): flagellar basal-body rod protein FlgG [K02392]
C0099_11780: flagellar biosynthesis protein FlgH [K02393]
C0099_11775: flagellar biosynthesis protein FlgI [K02394]
flgJ (C0099_11770): flagellar assembly peptidoglycan hydrolase FlgJ [K02395]
C0099_11765: flagellar hook-associated protein FlgK [K02396]
flgL (C0099_11760): flagellar hook-associated protein 3 [K02397]
C0099_11630: flagellin [K02406]
C0099_11635: flagellin [K02406]
C0099_11645: flagellar hook-associated protein [K02407]
fliS (C0099_11650): flagellar export chaperone FliS [K02422]
C0099_11655: flagellar protein FliT [K02423]
motA (C0099_05240): flagellar motor stator protein MotA [K02556]
motC (C0099_11860): flagellar motor protein [K02556]
C0099_05245: motility protein MotB [K02557]
C0099_11855: flagellar motor protein MotD [K02557]
flgM (C0099_11820): flagellar biosynthesis anti-sigma factor FlgM [K02398]
C0099_11825: flagellar protein FlgN [K02399]
C0099_04475: RNA polymerase sigma factor RpoD [K03086]
C0099_05230: flagellar transcriptional regulator FlhD [K02403]
C0099_05235: flagellar transcriptional regulator FlhC [K02402]
C0099_13825: RNA polymerase factor sigma-54 [K03092]
C0099_11680: sigma-54-dependent Fis family transcriptional regulator [K10943]
C0099_11865: RNA polymerase sigma factor FliA [K02405]

This pathway is Flagellar assembly - Pseudazoarcus pumilus.
KEGG pathway atw02040
Class: Cellular Processes > Cell motility
